MapMan bin: Cytoskeleton organisation > microtubular network > microtubule Tubulin heterodimer formation > gamma-Tubulin Ring Complex (gamma-TuRC) > gamma tubulin component TUG1
Species: Dioscorea dumetorum
Database: MapMan bin assignment (PLAZA 5.0)
Identifier: 20.1.2.1.1
Parent bin: Cytoskeleton organisation > microtubular network > microtubule Tubulin heterodimer formation > gamma-Tubulin Ring Complex (gamma-TuRC)

Genes assigned to this bin (2):
- DDU043G0002
- DDU256G0581
